Organism: Anthoceros agrestis
Source: MapMan bin assignment (PLAZA 5.0)

Genes assigned to this bin (1):
- AagrBONN_evm.TU.Sc2ySwM_362.942

MapMan bin: Protein biosynthesis > organelle machinery > mitochondrial ribosome > small ribosomal subunit proteome > component mtRPS18
Identifier: 17.7.1.2.16
Parent bin: Protein biosynthesis > organelle machinery > mitochondrial ribosome > small ribosomal subunit proteome
